Organism: Plenodomus lingam JN3. Proteins placed by automatic annotation (unreviewed entries).

Member: nitrite reductase [NAD(P)H] (EC 1.7.1.4); nitrite reductase (NADH) (EC 1.7.1.15). Genes: LEMA_P086250.1 (E5A6Z1)
  NH4(+) + 3 NAD(+) + 2 H2O = nitrite + 3 NADH + 5 H(+) [RHEA:24628]
  NH4(+) + 3 NADP(+) + 2 H2O = nitrite + 3 NADPH + 5 H(+) [RHEA:24632]

Pathway: nitrate reduction (assimilation) (nitrogen metabolism) in Plenodomus lingam JN3.
